EMBL GEMs Mycobacterium aromaticivorans JS19b1 JCM 16368: genome-scale metabolic model of Mycobacterium aromaticivorans JS19b1 JCM 16368
Built automatically with CarveMe from the RefSeq genome (Machado et al. 2018, PMID 30192979).

The model has 1416 reactions, 1026 metabolites and 950 genes. Metabolites by compartment: cytosol 784, extracellular space 123, periplasm 119.
The model file names no subsystems; reactions are grouped by the subsystem or pathway that their identifiers have in BiGG, VMH, KEGG or MetaCyc, so a group may be only a fragment of its pathway.

Subsystems (reactions, genes):
- Cofactor and Prosthetic Group Biosynthesis: 125, 120
- Exchange and demand reactions: 123, 0
- Cell Envelope Biosynthesis: 105, 51
- Nucleotide Salvage Pathway: 90, 67
- Transport, Inner Membrane: 89, 41
- Glycerophospholipid metabolism: 82, 25
- Transport: 77, 66
- Alternate Carbon Metabolism: 70, 82
- Membrane Lipid Metabolism: 42, 38
- Inorganic Ion Transport and Metabolism: 36, 34
- Transport, Outer Membrane Porin: 30, 1
- Transport, extracellular: 30, 22
- Arginine and proline metabolism: 27, 33
- Glycolysis / Gluconeogenesis: 23, 37
- Purine and Pyrimidine Biosynthesis: 21, 25
- Methionine Metabolism: 19, 13
- Tyrosine, Tryptophan, and Phenylalanine Metabolism: 19, 20
- Reactions with no subsystem: 19, 15
- Oxidative Phosphorylation: 18, 36
- Valine, leucine, and isoleucine metabolism: 17, 19
- Citric Acid Cycle: 14, 20
- Pyruvate metabolism: 13, 18
- Threonine and Lysine Metabolism: 13, 20
- Folate Metabolism: 13, 14
- Histidine metabolism: 11, 12
- Membrane Metabolism: 10, 2
- Fatty Acid Metabolism: 10, 8
- Pentose phosphate pathway: 10, 11
- Redox Metabolism: 9, 12
- Cysteine Metabolism: 8, 15
- Carbohydrates and related molecules: 8, 4
- Nitrogen metabolism: 8, 11
- Phosphate and sulfur: 8, 2
- Anaplerotic Reactions: 8, 7
- Aromatic Compounds Degradation, B Ketoadipate pathway: 7, 9
- Vitamins and Cofactor Biosynthesis: 7, 5
- Glycine and Serine Metabolism: 7, 8
- 4 hydroxyphenylacetate catabolism: 6, 5
- Transport, Outer Membrane: 6, 1
- Alanine and Aspartate Metabolism: 6, 11
- Lysine metabolism: 6, 7
- Fatty acid activation: 6, 11
- Energy Metabolism: 6, 7
- Lipids: 5, 5
- Methylglyoxal Metabolism: 5, 7
- Valine, leucine and isoleucine degradation: 5, 4
- Amino acids and related molecules: 5, 3
- Murein Recycling: 4, 7
- TCA cycle: 4, 5
- Sulfur metabolism: 4, 4
- Polyprenyl Metabolism: 4, 1
- Glutamate metabolism: 4, 11
- Aromatic Acid Breakdown: 3, 3
- Fatty Acid Degradation: 3, 9
- Riboflavin metabolism: 3, 4
- Propanoate metabolism: 3, 13
- Nucleotide Metabolism: 3, 3
- Amino Acid Metabolism: 3, 5
- Membrane bioenergetics: 3, 2
- Pyrimidine metabolism: 3, 2
- Galactose metabolism: 3, 1
- Putative Transporters: 3, 0
- Glyoxylate and dicarboxylate metabolism: 3, 4
- Glycine, serine, alanine, and threonine metabolism: 3, 3
- Central Metabolism: 3, 7
- Murein Biosynthesis: 3, 2
- Purine synthesis: 2, 1
- Glycerolipid metabolism: 2, 3
- Other Amino Acid Metabolism: 2, 2
- Glycine, serine and threonine metabolism: 2, 3
- Alternate Carbon and Nitrogen source, Amines and Polyamines Metabolism: 2, 3
- Butanoate metabolism: 2, 3
- Photosynthesis: 2, 1
- Tyrosine metabolism: 2, 3
- Channel-type facilitator: 2, 4
- Starch and sucrose metabolism: 2, 2
- Fructose and mannose metabolism: 2, 4
- Mannitol Metabolism: 2, 1
- Sugar Metabolism: 2, 2
- NAD Metabolism: 2, 1
- Biomass and maintenance functions: 2, 3
- Gluconeogenesis: 2, 4
- Phenylalanine metabolism: 2, 1
- Respiration: 2, 2
- Cofactor Metabolism: 2, 2
- Benzoate degradation: 1, 4
- Urea cycle and metabolism of amino groups: 1, 1
- Aminosugars metabolism: 1, 1
- Transport of unknown mechanism: 1, 0
- Thiamine metabolism: 1, 1
- IMP Biosynthesis: 1, 3
- Ubiquinone Biosynthesis: 1, 1
- Aromatic Compound degradation: 1, 2
- Folate biosynthesis: 1, 0
- UTP/CTP de novo Synthesis: 1, 1
- Methane metabolism: 1, 2
- Wood Ljungadhl Pathway: 1, 2
- Respiratory chain: 1, 2
- One carbon pool by folate: 1, 2
- Glyoxylate Metabolism: 1, 1
- Glutathione metabolism: 1, 1
- Inositol phosphate metabolism: 1, 1
- 1 2 Propanediol Catabolism: 1, 1
- Inositol Metabolism: 1, 2
- Nicotinate and nicotinamide metabolism: 1, 1
- Purine metabolism: 1, 1
- Other: 1, 0
- Nitrite metabolism: 1, 1
- Photorespiration/Glyoxylate Degredation: 1, 1
- CoA Biosynthesis: 1, 1
- Vitamin B6 metabolism: 1, 1
- Pyridoxine Metabolism: 1, 1
- Nucleotides: 1, 2
- Secondary transporters: 1, 0
- Oxidoreduction of electron transfer metabolites: 1, 1
- Lipopolysaccharide biosynthesis: 1, 1
- Cofactor and Prosthetic Group Metabolism: 1, 4
- Tryptophan metabolism: 1, 1
- UREA CYCLE: 1, 3

Biomass reaction Biomass reaction: 0.000215957 10-Formyltetrahydrofolate + 0.497466 L-Alanine + 0.000215957 S-Adenosyl-L-methionine + 0.286451 L-Arginine + 0.233442 L-Asparagine + 0.233442 L-Aspartate + 52.4155 ATP + 0.00504062 Calcium + 0.00504062 Chloride + 0.000557809 Coenzyme A + 9.68419e-05 Co2+ + 0.129292 CTP + 0.000686609 Cu2+ + 0.0886878 L-Cysteine + 0.0253397 DATP + 0.0261638 DCTP + 0.0261638 DGTP + 0.0253397 DTTP + 0.000215957 Flavin adenine dinucleotide oxidized + 0.00650293 Fe2+ + 0.00756142 Fe3+ + 0.254849 L-Glutamine + 0.254849 L-Glutamate + 0.59329 Glycine + 0.208303 GTP + 47.0666 H2O + 0.0917461 L-Histidine + 0.281354 L-Isoleucine + 0.189029 Potassium + 0.436303 L-Leucine + 0.332324 L-Lysine + 0.148832 L-Methionine + 0.00840103 Magnesium + 0.000215957 5,10-Methylenetetrahydrofolate + 0.000669178 Mn2+ + 9.68419e-05 Menaquinol 8 + 0.00177318 Nicotinamide adenine dinucleotide + 0.000432883 Nicotinamide adenine dinucleotide phosphate + 0.179414 L-Phenylalanine + 0.214074 L-Proline + 0.000215957 Pyridoxal 5'-phosphate + 0.000215957 Riboflavin + 0.208977 L-Serine + 0.004201 Sulfate + 0.000215957 5,6,7,8-Tetrahydrofolate + 0.000215957 Thiamine diphosphate + 0.245675 L-Threonine + 0.0550478 L-Tryptophan + 0.133541 L-Tyrosine + 0.0968419 Undecaprenyl-diphospho-N-acetylmuramoyl-(N-acetylglucosamine)-L-ala-D-glu-meso-2,6-diaminopimeloyl-D-ala-D-ala + 0.139553 UTP + 0.409798 L-Valine + 0.000330231 Zinc => 52.2462 ADP + 52.2462 H+ + 52.242 Phosphate + 0.749462 Diphosphate